# Predicted complex COBLL1-PACSIN1-PACSIN2-PACSIN3 and others
Organism: Homo sapiens
Complex Portal accession: CPX-23783

Components:
1. COBLL1 (Cordon-bleu protein-like 1, UniProt Q53SF7)
2. RBMXL3 (RNA-binding motif protein, X-linked-like-3, UniProt Q8N7X1)
3. PACSIN1 (Protein kinase C and casein kinase substrate in neurons protein 1, UniProt Q9BY11)
4. THG1L (Probable tRNA(His) guanylyltransferase, UniProt Q9NWX6)
5. PACSIN3 (Protein kinase C and casein kinase substrate in neurons protein 3, UniProt Q9UKS6)
6. PACSIN2 (Protein kinase C and casein kinase substrate in neurons protein 2, UniProt Q9UNF0)

hu.MAP: huMAP3_10586.1
Evidence: machine learning method evidence used in automatic assertion (ECO:0008004)